Organism: Actinidia chinensis
Source: MapMan bin assignment (PLAZA 5.0)

Chaperone component (3):
Actinidia22301, Actinidia13193, Actinidia14427

Membrane anchor component PEX3 (1):
Actinidia35110

PEX3-recruiting component PEX16 (2):
Actinidia09581 Actinidia31455

MapMan bin: Protein translocation > peroxisome > PEX19 insertion system
Identifier: 23.4.2
Parent bin: Protein translocation > peroxisome
Child terms with annotated genes: Protein translocation > peroxisome > PEX19 insertion system > chaperone component PEX19 (3); Protein translocation > peroxisome > PEX19 insertion system > membrane anchor component PEX3 (1); Protein translocation > peroxisome > PEX19 insertion system > PEX3-recruiting component PEX16 (2)
